Arginine biosynthesis - Klebsiella terrigena
KEGG pathway rtg00220
Organism: Klebsiella terrigena (Prokaryotes > Bacteria > Enterobacteria > Klebsiella)
Genes are placed on KEGG's reference pathway by orthology. The organism may not use every step.
Class: Metabolism > Amino acid metabolism

Ornithine biosynthesis, glutamate => ornithine (module M00028, complete in this genome):
Step 1: L-Glutamate => N-Acetyl-L-glutamate. Acetyl-CoA + L-Glutamate <=> CoA + N-Acetyl-L-glutamate (R00259, EC 2.3.1.1). Catalysed by amino-acid N-acetyltransferase: argA (NCTC13098_01299).
Step 2: N-Acetyl-L-glutamate => N-Acetyl-L-glutamate 5-phosphate. ATP + N-Acetyl-L-glutamate <=> ADP + N-Acetyl-L-glutamate 5-phosphate (R02649, EC 2.7.2.8). Catalysed by acetylglutamate kinase: argB (NCTC13098_07084).
Step 3: N-Acetyl-L-glutamate 5-phosphate => N-Acetyl-L-glutamate 5-semialdehyde. N-Acetyl-L-glutamate 5-semialdehyde + Orthophosphate + NADP+ <=> N-Acetyl-L-glutamate 5-phosphate + NADPH + H+ (R03443, EC 1.2.1.38). Catalysed by N-acetyl-gamma-glutamyl-phosphate reductase: argC_1 (NCTC13098_04315), argC_3 (NCTC13098_07086).
Step 4: N-Acetyl-L-glutamate 5-semialdehyde => N-Acetylornithine. N-Acetylornithine + 2-Oxoglutarate <=> N-Acetyl-L-glutamate 5-semialdehyde + L-Glutamate (R02283, EC 2.6.1.11). Catalysed by acetylornithine/N-succinyldiaminopimelate aminotransferase: argD (NCTC13098_00474).
Step 5: N-Acetylornithine => L-Ornithine. N-Acetylornithine + H2O <=> Acetate + L-Ornithine (R00669, EC 3.5.1.16). Catalysed by acetylornithine deacetylase: argE_1 (NCTC13098_00948), argE_3 (NCTC13098_07087).

Arginine biosynthesis, ornithine => arginine (module M00844, complete in this genome):
Step 1: Carbamoyl phosphate + L-Ornithine => L-Citrulline. Carbamoyl phosphate + L-Ornithine <=> Orthophosphate + L-Citrulline (R01398, EC 2.1.3.3). Catalysed by ornithine carbamoyltransferase: argI_2 (NCTC13098_06608).
Step 2: L-Citrulline + L-Aspartate => N-(L-Arginino)succinate. ATP + L-Citrulline + L-Aspartate <=> AMP + Diphosphate + N-(L-Arginino)succinate (R01954, EC 6.3.4.5). Catalysed by argininosuccinate synthase: argG_2 (NCTC13098_00708).
Step 3: N-(L-Arginino)succinate => L-Arginine + Fumarate. N-(L-Arginino)succinate <=> Fumarate + L-Arginine (R01086, EC 4.3.2.1). Catalysed by argininosuccinate lyase: argH_2 (NCTC13098_07083).

Ornithine-ammonia cycle (module M00978, partly present):
Step 1: Ammonia => L-Glutamine. ATP + L-Glutamate + Ammonia <=> ADP + Orthophosphate + L-Glutamine (R00253, EC 6.3.1.2). Catalysed by glutamine synthetase: glnA (NCTC13098_07156).
Step 2: L-Glutamine => Carbamoyl phosphate. 2 ATP + L-Glutamine + HCO3- + H2O <=> 2 ADP + Orthophosphate + L-Glutamate + Carbamoyl phosphate (R00575, EC 6.3.5.5). Catalysed by carbamoyl-phosphate synthase large subunit: carB (NCTC13098_06277); carbamoyl-phosphate synthase small subunit: carA (NCTC13098_06278).
Step 3: Carbamoyl phosphate => L-Citrulline. Reaction R01398 (argI_2), as in step 1 of module M00844.
Step 4: L-Citrulline => N-(L-Arginino)succinate. Reaction R01954 (argG_2), as in step 2 of module M00844.
Step 5: N-(L-Arginino)succinate => L-Arginine. Reaction R01086 (argH_2), as in step 3 of module M00844.
Step 6: L-Arginine => CO2 + Ammonia. Reaction R13308. No gene is listed for this step.

Further reactions:
* N-Acetyl-L-citrulline => L-Citrulline. N-Acetyl-L-citrulline + H2O <=> Acetate + L-Citrulline (R09107, EC 3.5.1.16). Catalysed by acetylornithine deacetylase: argE_1, argE_3.
* L-Glutamate <=> Ammonia. L-Glutamate + NAD+ + H2O <=> 2-Oxoglutarate + Ammonia + NADH + H+ (R00243, EC 1.4.1.3). Catalysed by glutamate dehydrogenase (NAD(P)+): gdhA_2 (NCTC13098_03996).
* Ammonia <=> Carbamoyl phosphate. ATP + Ammonia + HCO3- <=> ADP + Carbamoyl phosphate + H2O (R00150, EC 2.7.2.2). Catalysed by carbamate kinase: arcC1_2 (NCTC13098_03253).
* L-Glutamate <=> Ammonia. L-Glutamate + NADP+ + H2O <=> 2-Oxoglutarate + Ammonia + NADPH + H+ (R00248, EC 1.4.1.3, 1.4.1.4). Catalysed by glutamate dehydrogenase (NAD(P)+): gdhA_2; glutamate dehydrogenase (NADP+): gdhA_5 (NCTC13098_04220).
* L-Glutamine => Ammonia. L-Glutamine + H2O <=> L-Glutamate + Ammonia (R00256, EC 3.5.1.2, 6.3.5.5). Catalysed by glutaminase: glsA (NCTC13098_03547); carbamoyl-phosphate synthase large subunit: carB; carbamoyl-phosphate synthase small subunit: carA.
* Urea <=> Urea-1-carboxylate. ATP + Urea + HCO3- <=> ADP + Orthophosphate + Urea-1-carboxylate (R00774, EC 6.3.4.6). Catalysed by urea/guanidine carboxylase: accA1 (NCTC13098_03737).
* Urea-1-carboxylate => CO2. Urea-1-carboxylate + H2O <=> 2 CO2 + 2 Ammonia (R00005, EC 3.5.1.54). Catalysed by allophanate hydrolase: gatA_1 (NCTC13098_03736).
* Urea => Ammonia + HCO3-. Urea + 2 H2O <=> HCO3- + 2 Ammonia (R13420, EC 3.5.1.5). Catalysed by urease subunit alpha: ureC_2 (NCTC13098_00868); urease subunit beta: ureB (NCTC13098_00870); urease subunit gamma: ureA (NCTC13098_00871).
* 2-Oxoglutarate => L-Glutamate. L-Alanine + 2-Oxoglutarate <=> Pyruvate + L-Glutamate (R00258, EC 2.6.1.2). Catalysed by alanine-synthesizing transaminase: NCTC13098_01981.
* 2-Oxoglutarate => L-Glutamate. L-Aspartate + 2-Oxoglutarate <=> Oxaloacetate + L-Glutamate (R00355, EC 2.6.1.1). Catalysed by aspartate aminotransferase: NCTC13098_04882; aspartate aminotransferase: aspC_2 (NCTC13098_05020).

Modules complete in this genome:
* Ornithine biosynthesis, glutamate => ornithine (M00028)
* Arginine biosynthesis, ornithine => arginine (M00844)
